MapMan bin: Solute transport > carrier-mediated transport > MFS superfamily > organic phosphate/glycerol-3-phosphate permease (G3P)
Species: Populus trichocarpa
Database: MapMan bin assignment (PLAZA 5.0)
Identifier: 24.2.2.8
Parent bin: Solute transport > carrier-mediated transport > MFS superfamily

Genes assigned to this bin (5):
LOC18094006, LOC18094568, LOC7465506, LOC7489481, Potri.003G082366
